Pathway: Ubiquinone and other terpenoid-quinone biosynthesis - Sulfurimonas autotrophica
KEGG pathway sua00130
Organism: Sulfurimonas autotrophica (Prokaryotes > Bacteria > Campylobacterota > Sulfurimonas)
Derived from the reference map by orthology, which does not show that the pathway is active here.
Class: Metabolism > Metabolism of cofactors and vitamins

Ubiquinone (UQ), also called coenzyme Q, and plastoquinone (PQ) are electron carriers in oxidative phosphorylation and photosynthesis, respectively. The quinoid nucleus of ubiquinone is derived from the shikimate pathway; 4-hydroxybenzoate is directly formed from chorismate in bacteria, while it can be formed from either chorismate or tyrosine in yeast. The following biosynthesis of terpenoid moiety involves reactions of prenylation, decarboxylation, and three hydroxylations alternating with three methylations. The order of these reactions are somewhat different between bacteria and yeast. Phylloquinone (vitamin K1), menaquinone (vitamin K2), and tocopherol (vitamin E) are fat-soluble vitamins. Phylloquinone is a compound present in all photosynthetic plants serving as a cofactor for photosystem I-mediated electron transport. Menaquinone is an obligatory component of the electron-transfer pathway in bacteria.

[Menaquinone biosynthesis, modified futalosine pathway (module M00931, complete in this genome)]
Step 1: Chorismate => 3-[(1-Carboxyvinyl)oxy]benzoate. Chorismate <=> 3-[(1-Carboxyvinyl)oxy]benzoate + H2O (R10666, EC 4.2.1.151). Catalysed by chorismate dehydratase: Saut_0205.
Step 2: 3-[(1-Carboxyvinyl)oxy]benzoate => 6-Amino-6-deoxyfutalosine. S-Adenosyl-L-methionine + 3-[(1-Carboxyvinyl)oxy]benzoate + H2O <=> 6-Amino-6-deoxyfutalosine + L-Methionine + HCO3- (R10667, EC 2.5.1.120). Catalysed by aminodeoxyfutalosine synthase: Saut_1516.
Step 3: 6-Amino-6-deoxyfutalosine => Dehypoxanthine futalosine. 6-Amino-6-deoxyfutalosine + H2O <=> Dehypoxanthine futalosine + Adenine (R10668, EC 3.2.2.30). Catalysed by adenosylhomocysteine/aminodeoxyfutalosine nucleosidase: Saut_0788.
Step 4: Dehypoxanthine futalosine => Cyclic dehypoxanthine futalosine. Dehypoxanthine futalosine + S-Adenosyl-L-methionine <=> Cyclic dehypoxanthine futalosine + 5'-Deoxyadenosine + L-Methionine (R08588, EC 1.21.98.1). Catalysed by cyclic dehypoxanthinyl futalosine synthase: Saut_0374.
Step 5: Cyclic dehypoxanthine futalosine => 1,4-Dihydroxy-6-naphthoate. Cyclic dehypoxanthine futalosine <=> 1,4-Dihydroxy-6-naphthoate + Glycerone (R08589, EC 4.1.99.29). Catalysed by 5,8-dihydroxy-2-naphthoate synthase: Saut_0105.

[Further reactions]
* 4-Hydroxybenzoate + all-trans-Polyprenyl diphosphate => 4-Hydroxy-3-polyprenylbenzoate. all-trans-Polyprenyl diphosphate + 4-Hydroxybenzoate <=> 4-Hydroxy-3-polyprenylbenzoate + Diphosphate (R05000, EC 2.5.1.39). Catalysed by 4-hydroxybenzoate polyprenyltransferase: Saut_0387.
* 2-Methoxy-6-all-trans-polyprenyl-1,4-benzoquinol => 5-Methoxy-2-methyl-3-(all-trans-polyprenyl)benzene-1,4-diol. S-Adenosyl-L-methionine + 2-Methoxy-6-all-trans-polyprenyl-1,4-benzoquinol <=> S-Adenosyl-L-homocysteine + 5-Methoxy-2-methyl-3-(all-trans-polyprenyl)benzene-1,4-diol (R09737, EC 2.1.1.201). Catalysed by demethylmenaquinone methyltransferase / 2-methoxy-6-polyprenyl-1,4-benzoquinol methylase: Saut_0705.
* Demethylmenaquinol => Menaquinol. Demethylmenaquinol + S-Adenosyl-L-methionine <=> Menaquinol + S-Adenosyl-L-homocysteine (R09736, EC 2.1.1.163). Catalysed by demethylmenaquinone methyltransferase / 2-methoxy-6-polyprenyl-1,4-benzoquinol methylase: Saut_0705.
* 4-Hydroxy-3-polyprenylbenzoate => 2-Polyprenylphenol. 2-Polyprenylphenol + CO2 <=> 4-Hydroxy-3-polyprenylbenzoate (R04985, EC 4.1.1.98). Catalysed by 4-hydroxy-3-polyprenylbenzoate decarboxylase: Saut_0910; flavin prenyltransferase: Saut_1102.
* 6-Amino-6-deoxyfutalosine => Futalosine. 6-Amino-6-deoxyfutalosine + H2O <=> Futalosine + Ammonia (R10695, EC 3.5.4.40). Catalysed by aminodeoxyfutalosine deaminase: Saut_0709.
* 2-Polyprenyl-6-methoxy-1,4-benzoquinone + S-Adenosyl-L-methionine <=> 2-Polyprenyl-3-methyl-6-methoxy-1,4-benzoquinone + S-Adenosyl-L-homocysteine (R08774). Catalysed by demethylmenaquinone methyltransferase / 2-methoxy-6-polyprenyl-1,4-benzoquinol methylase: Saut_0705.

[Compounds on the reference map, across all species]
L-Tyrosine; 4-Hydroxybenzoate; p-Coumaroyl-CoA; Chorismate; Geranyl diphosphate; Ubiquinone; Homogentisate; 4-Coumarate; Menaquinone; Isochorismate; 3-(4-Hydroxyphenyl)pyruvate; all-trans-Hexaprenyl diphosphate; Ubiquinone-9; Phylloquinone; alpha-Tocopherol; gamma-Tocopherol; 2-Succinylbenzoate; 4-Hydroxybenzoyl-CoA; 2-Succinylbenzoyl-CoA; Phylloquinol; 1,4-Dihydroxy-2-naphthoate; 3-(4-Hydroxyphenyl)lactate; 3-Nonaprenyl-4-hydroxybenzoate; 4-(beta-D-Glucosyloxy)benzoate; all-trans-Nonaprenyl diphosphate; all-trans-Octaprenyl diphosphate; 3-Hexaprenyl-4,5-dihydroxybenzoate; 3-Hexaprenyl-4-hydroxy-5-methoxybenzoate; Phytyl diphosphate; 2-Hexaprenyl-6-methoxyphenol; 2-Hexaprenyl-6-methoxy-1,4-benzoquinone; 2-Hexaprenyl-3-methyl-6-methoxy-1,4-benzoquinone; 2-Hexaprenyl-3-methyl-5-hydroxy-6-methoxy-1,4-benzoquinone; 2-Polyprenylphenol; 3-Octaprenyl-4-hydroxybenzoate; 2-Octaprenylphenol; 2-Octaprenyl-6-hydroxyphenol; 2-Octaprenyl-6-methoxyphenol; 2-Octaprenyl-6-methoxy-1,4-benzoquinone; 2-Octaprenyl-3-methyl-6-methoxy-1,4-benzoquinone; 2-Octaprenyl-3-methyl-5-hydroxy-6-methoxy-1,4-benzoquinone; (1R,6R)-6-Hydroxy-2-succinylcyclohexa-2,4-diene-1-carboxylate; 2-Demethylmenaquinone; Menaquinol; all-trans-Polyprenyl diphosphate; 4-Hydroxy-3-polyprenylbenzoate; Vitamin K1 epoxide; Spirodilactone; Plastoquinone-9; Geranylhydroquinone; 2-Phytyl-1,4-naphthoquinone; 3-Hexaprenyl-4-hydroxybenzoate; delta-Tocopherol; beta-Tocopherol; 1,4-Dihydroxy-2-naphthoyl-CoA; 2-Methyl-6-phytylquinol; 2,3-Dimethyl-5-phytylquinol; 2-Succinyl-5-enolpyruvyl-6-hydroxy-3-cyclohexene-1-carboxylate; Futalosine; Dehypoxanthine futalosine; Cyclic dehypoxanthine futalosine; 1,4-Dihydroxy-6-naphthoate; Shikonin; all-trans-Decaprenyl diphosphate; 2-Polyprenyl-6-hydroxyphenol; 2-Polyprenyl-6-methoxyphenol; 3,4-Dihydroxy-5-polyprenylbenzoate; 3-Methoxy-4-hydroxy-5-polyprenylbenzoate; 2-Polyprenyl-6-methoxy-1,4-benzoquinone; 2-Polyprenyl-3-methyl-6-methoxy-1,4-benzoquinone; 2-Polyprenyl-3-methyl-5-hydroxy-6-methoxy-1,4-benzoquinone; Ubiquinone-6; Ubiquinone-8; 2-Methyl-6-solanyl-1,4-benzoquinol; Geranyl-hydroxybenzoate; 3''-Hydroxy-geranylhydroquinone; Deoxyshikonin; Dihydroechinofuran; Dihydroshikonofuran; 2,3-Epoxymenaquinone

[Modules complete in this genome]
* Menaquinone biosynthesis, modified futalosine pathway (M00931)
